MapMan bin: Protein homeostasis > ubiquitin-proteasome system > 26S proteasome > 19S regulatory particle > ATPase components > regulatory component RPT3
Species: Brachypodium distachyon
Database: MapMan bin assignment (PLAZA 5.0)
Identifier: 19.2.5.2.1.3
Parent bin: Protein homeostasis > ubiquitin-proteasome system > 26S proteasome > 19S regulatory particle > ATPase components

Genes assigned to this bin (2):
- LOC100837620 (26S proteasome regulatory subunit 6B homolog)
- LOC100839111 (26S proteasome regulatory subunit 6B homolog)
